Coenzyme A biosynthesis in Thioalkalivibrio halophilus

Class: Cofactor biosynthesis. Proteins placed by automatic annotation (unreviewed entries).

Sub-pathway: CoA from (R)-pantothenate
Step 1 of 5: pantothenate kinase (EC 2.7.1.33). Genes: coaX (B1A74_05155, A0A1V2ZZG2)
  (R)-pantothenate + ATP = (R)-4'-phosphopantothenate + ADP + H(+) [RHEA:16373]
Step 3 of 5: phosphopantothenoylcysteine decarboxylase (EC 4.1.1.36); phosphopantothenate--cysteine ligase (CTP) (EC 6.3.2.5). Genes: coaBC (B1A74_13185, A0A1V2ZVG3)
  N-[(R)-4-phosphopantothenoyl]-L-cysteine + H(+) = (R)-4'-phosphopantetheine + CO2 [RHEA:16793]
  (R)-4'-phosphopantothenate + L-cysteine + CTP = N-[(R)-4-phosphopantothenoyl]-L-cysteine + CMP + diphosphate + H(+) [RHEA:19397]
Step 4 of 5: pantetheine-phosphate adenylyltransferase (EC 2.7.7.3). Genes: coaD (B1A74_01630, A0A1V3A1F5)
  (R)-4'-phosphopantetheine + ATP + H(+) = 3'-dephospho-CoA + diphosphate [RHEA:19801]
Step 5 of 5: dephospho-CoA kinase (EC 2.7.1.24). Genes: coaE (B1A74_12205, A0A1V2ZVJ6)
  3'-dephospho-CoA + ATP = ADP + CoA + H(+) [RHEA:18245]
